Glycerolipid metabolism in Lelliottia amnigena
Subsystem of Lelliottia_amnigena_S22_bc22_testmultiplegenomes (TheMEMOLab/SalmonMicrobialGenomeAtlas_SMGA), a genome-scale metabolic model of Lelliottia amnigena. It holds 4 reactions and 9 genes.
The model file names no subsystems; reactions are grouped by the subsystem or pathway that their identifiers have in BiGG, VMH, KEGG or MetaCyc, so a group may be only a fragment of its pathway.

1. ATP glycerol 3 phosphotransferase (R_rxn00615), EC 2.7.1.30
   ATP + Glycerol => H+ + ADP + Glycerol 3-phosphate  (cytosol)
   Genes: Lelliottia_amnigena_S22_bc22__testmultiplegenomes.RAST.CDS.2490

2. glycerol NAD plus 2 oxidoreductase (R_rxn00762), EC 1.1.1.6
   Nicotinamide adenine dinucleotide + Glycerol <=> H+ + Nicotinamide adenine dinucleotide - reduced + Dihydroxyacetone  (cytosol)
   Genes: Lelliottia_amnigena_S22_bc22__testmultiplegenomes.RAST.CDS.2506

3. ATP glycerone phosphotransferase (R_rxn00744), EC 2.7.1.29
   ATP + Dihydroxyacetone => H+ + ADP + Dihydroxyacetone phosphate  (cytosol)
   Genes: Lelliottia_amnigena_S22_bc22__testmultiplegenomes.RAST.CDS.2932

4. Glycerol NAD plus oxidoreductase (R_rxn00763), EC 1.1.1.-, 1.1.1.1, 1.1.1.21
   Nicotinamide adenine dinucleotide + Glycerol <=> H+ + Nicotinamide adenine dinucleotide - reduced + D-Glyceraldehyde  (cytosol)
   Genes: Lelliottia_amnigena_S22_bc22__testmultiplegenomes.RAST.CDS.460 or Lelliottia_amnigena_S22_bc22__testmultiplegenomes.RAST.CDS.461 or Lelliottia_amnigena_S22_bc22__testmultiplegenomes.RAST.CDS.2179 or Lelliottia_amnigena_S22_bc22__testmultiplegenomes.RAST.CDS.2933 or Lelliottia_amnigena_S22_bc22__testmultiplegenomes.RAST.CDS.4536 or Lelliottia_amnigena_S22_bc22__testmultiplegenomes.RAST.CDS.4537

Genes: Lelliottia_amnigena_S22_bc22__testmultiplegenomes.RAST.CDS.2490, Lelliottia_amnigena_S22_bc22__testmultiplegenomes.RAST.CDS.2932, Lelliottia_amnigena_S22_bc22__testmultiplegenomes.RAST.CDS.2506, Lelliottia_amnigena_S22_bc22__testmultiplegenomes.RAST.CDS.460, Lelliottia_amnigena_S22_bc22__testmultiplegenomes.RAST.CDS.461, Lelliottia_amnigena_S22_bc22__testmultiplegenomes.RAST.CDS.2179, Lelliottia_amnigena_S22_bc22__testmultiplegenomes.RAST.CDS.2933, Lelliottia_amnigena_S22_bc22__testmultiplegenomes.RAST.CDS.4536, Lelliottia_amnigena_S22_bc22__testmultiplegenomes.RAST.CDS.4537